Chorismate biosynthesis in Oxynema acuminatum PCC 6304

Class: Metabolic intermediate biosynthesis. Proteins placed by automatic annotation (unreviewed entries).

Sub-pathway: chorismate from D-erythrose 4-phosphate and phosphoenolpyruvate
Step 2 of 7: 3-dehydroquinate synthase (EC 4.2.3.4). Genes: aroB (Oscil6304_2148, K9TH10)
  7-phospho-2-dehydro-3-deoxy-D-arabino-heptonate = 3-dehydroquinate + phosphate [RHEA:21968]
Step 3 of 7: 3-dehydroquinate dehydratase (EC 4.2.1.10). Genes: aroQ (Oscil6304_5120, K9TP29)
  3-dehydroquinate = 3-dehydroshikimate + H2O [RHEA:21096]
Step 4 of 7: shikimate dehydrogenase (NADP(+)) (EC 1.1.1.25). Genes: aroE (Oscil6304_3612, K9TKV7)
  shikimate + NADP(+) = 3-dehydroshikimate + NADPH + H(+) [RHEA:17737]
Step 5 of 7: shikimate kinase (EC 2.7.1.71). Genes: aroK (Oscil6304_1252, K9TFQ5)
  shikimate + ATP = 3-phosphoshikimate + ADP + H(+) [RHEA:13121]
Step 6 of 7: 3-phosphoshikimate 1-carboxyvinyltransferase (EC 2.5.1.19). Genes: aroA (Oscil6304_5647, K9TRT1)
  3-phosphoshikimate + phosphoenolpyruvate = 5-O-(1-carboxyvinyl)-3-phosphoshikimate + phosphate [RHEA:21256]
Step 7 of 7: chorismate synthase (EC 4.2.3.5). Genes: aroC (Oscil6304_5518, K9TQ75)
  5-O-(1-carboxyvinyl)-3-phosphoshikimate = chorismate + phosphate [RHEA:21020]
